Organism: Cucumis sativus
Source: MapMan bin assignment (MapMan store resource 536)

Genes assigned to this bin (15):
csav3_2g024830, csav3_6g049350, csav3_3g042660, csav3_1g011280, csav3_1g011270, csav3_6g049310, csav3_6g049380, csav3_1g011200, csav3_1g011160, csav3_6g049360, csav3_6g049370, csav3_1g011140, csav3_6g049320, csav3_2g024820, csav3_5g031370

MapMan bin: Protein modification > phosphorylation > TKL protein kinase superfamily > protein kinase (DUF26)
Identifier: 18.4.1.17
Parent bin: Protein modification > phosphorylation > TKL protein kinase superfamily
